Polypeptide chain elongation in Photobacterium proteolyticum

Class: Protein biosynthesis. Proteins placed by automatic annotation (unreviewed entries).

Other members. Genes: efp (BIT28_07610, A0A1Q9G6E6)
